Taurine and hypotaurine metabolism - Tachysurus vachellii
KEGG pathway tvc00430
Organism: Tachysurus vachellii (Eukaryotes > Animals > Fishes > Siluriformes)
Derived from the reference map by orthology, which does not show that the pathway is active here.
Class: Metabolism > Metabolism of other amino acids

## Reactions
L-Cysteine => 3-Sulfino-L-alanine. L-Cysteine + Oxygen <=> 3-Sulfino-L-alanine (R00893, EC 1.13.11.20). Catalysed by cysteine dioxygenase: cdo1 (132853624).
L-Cysteate => Taurine. L-Cysteate <=> Taurine + CO2 (R01682, EC 4.1.1.15, 4.1.1.29). Catalysed by glutamate decarboxylase: gad3 (132848013), gad1b (132844225), gad1a (132850674), gad2 (132845240); sulfinoalanine decarboxylase / aspartate 1-decarboxylase: csad (132862413).
Taurine => 5-L-Glutamyl-taurine. (5-L-Glutamyl)-peptide + Taurine <=> Peptide + 5-L-Glutamyl-taurine (R01687, EC 2.3.2.2). Catalysed by gamma-glutamyltranspeptidase / glutathione hydrolase: si:ch73-337l15.2 (132855283), 132862379, 132853398; gamma-glutamyltranspeptidase / glutathione hydrolase / leukotriene-C4 hydrolase: ggt1b (132862994), ggt5b (132862995), 132853363, ggt5a (132853364), 132853568, 132853569.
Taurine => Taurocholate. Choloyl-CoA + Taurine <=> CoA + Taurocholate (R03720, EC 2.3.1.65). Catalysed by bile acid-CoA:amino acid N-acyltransferase: 132838449.
3-Sulfino-L-alanine => Hypotaurine. 3-Sulfino-L-alanine <=> Hypotaurine + CO2 (R02466, EC 4.1.1.15, 4.1.1.29). Catalysed by glutamate decarboxylase: gad3, gad1b, gad1a, gad2; sulfinoalanine decarboxylase / aspartate 1-decarboxylase: csad.
Hypotaurine => Taurine. Hypotaurine + NADPH + H+ + Oxygen <=> Taurine + NADP+ + H2O (R12959, EC 1.8.1.-). Catalysed by dimethylaniline monooxygenase (N-oxide forming) / hypotaurine monooxygenase: si:dkey-239i20.2 (132843419), 132843420.
Cysteamine => Hypotaurine. Cysteamine + Oxygen <=> Hypotaurine (R02467, EC 1.13.11.19). Catalysed by cysteamine dioxygenase: adoa (132841613), adob (132852611).

## Compounds on the reference map, across all species
Pyruvate; Acetyl-CoA; L-Glutamate; 2-Oxoglutarate; Acetate; L-Alanine; Acetaldehyde; Sulfite; L-Cysteine; Acetyl phosphate; Taurine; L-Cysteate; Hypotaurine; Sulfoacetaldehyde; 3-Sulfino-L-alanine; Cysteamine; Taurocyamine; N-Phosphotaurocyamine; Taurocholate; 2-Hydroxyethanesulfonate; 5-L-Glutamyl-taurine; Aminoacetaldehyde; Sulfoacetate; Sulfoacetyl-CoA

## Related pathways
Cysteine and methionine metabolism; Glutathione metabolism; Pyruvate metabolism; Sulfur metabolism
